Organism: Brassica rapa
Source: MapMan bin assignment (PLAZA 5.0)

Genes assigned to this bin (6):
BraA02t06727Z, BraA07t29147Z, BraA07t31266Z, BraA08t34758Z, BraA09t39641Z, BraA07t30739Z

MapMan bin: Protein biosynthesis > ribosome biogenesis > large ribosomal subunit (LSU) > LSU proteome > component RPL27a
Identifier: 17.1.2.1.28
Parent bin: Protein biosynthesis > ribosome biogenesis > large ribosomal subunit (LSU) > LSU proteome
